One subsystem of EMBL GEMs Streptomyces albus subsp albus NRRL F 4971, a genome-scale metabolic model of Streptomyces albus subsp albus NRRL F 4971: 11 reactions and 5 genes.
The model file names no subsystems; reactions are grouped by the subsystem or pathway that their identifiers have in BiGG, VMH, KEGG or MetaCyc, so a group may be only a fragment of its pathway.

reaction | equation | compartment | EC | gene rule | PMID
FASm220 | 3 H+ + (S)-Methylmalonyl-CoA + 2 NADPH + Arachidic acid → CO2 + CoA + H2O + 2 NADP+ + Methyl behenic acid | cytosol | - | WP_030544297.1 | -
FASm240 | 3 H+ + (S)-Methylmalonyl-CoA + 2 NADPH + Methyl behenic acid → CO2 + CoA + H2O + 2 NADP+ + Dimethyl lignoceric acid | cytosol | - | WP_030544297.1 | -
FASm260 | 3 H+ + (S)-Methylmalonyl-CoA + 2 NADPH + Dimethyl lignoceric acid → CO2 + CoA + H2O + 2 NADP+ + Tri-methyl hexacosanoate | cytosol | - | WP_030544297.1 | -
FASm280 | 3 H+ + (S)-Methylmalonyl-CoA + 2 NADPH + Tri-methyl hexacosanoate → CO2 + CoA + H2O + 2 NADP+ + Tetra-methyl octacosanoate | cytosol | - | WP_030544297.1 | -
PDIMAS | 2 H+ + 2 Tetra-methyl octacosanoate + Phthiocerol A → 2 H2O + Phthiocerol dimycocerosate A (Mtb) | cytosol | - | - | -
PREPTHS | 14 H+ + 2 Malonyl-CoA + 2 (S)-Methylmalonyl-CoA + 10 NADPH + Eicosanoyl-ACP (n-C20:0) → 2 CO2 + 4 CoA + 5 H2O + 10 NADP+ + Phthiocerol precursor bound ACP | cytosol | - | WP_030544297.1 and WP_030544298.1 and WP_051723250.1 and WP_078843785.1 | -
PREPHACPH | H2O + Phthiocerol precursor bound ACP → Acyl carrier protein + H+ + Phthiocerol precursor | cytosol | - | - | -
PREPTTA | Acyl carrier protein + Phthiocerol precursor bound coenzyme A ⇌ CoA + Phthiocerol precursor bound ACP | cytosol | - | - | -
FACOALPREPH | ATP + CoA + Phthiocerol precursor → AMP + Diphosphate + Phthiocerol precursor bound coenzyme A | cytosol | - | WP_078843182.1 | -
PHTHDLS | H+ + Phthiocerol precursor → CO2 + Phthiodolone | cytosol | - | - | -
PHTHS | S-Adenosyl-L-methionine + NADPH + Phthiodolone → S-Adenosyl-L-homocysteine + NADP+ + Phthiocerol A | cytosol | - | - | -

Subsystem: Membrane Metabolism